MapMan bin: Nucleotide metabolism > deoxynucleotides > salvage pathway > thymidine kinase (TK1)
Species: Brassica rapa
Database: MapMan bin assignment (PLAZA 5.0)
Identifier: 6.3.2.1
Parent bin: Nucleotide metabolism > deoxynucleotides > salvage pathway

Genes assigned to this bin (4):
- BraA01t04361Z
- BraA03t12720Z
- BraA03t13770Z
- BraA05t22775Z
